EMBL GEMs Mucilaginibacter gossypiicola Gh 48: Glycine and Serine Metabolism
Organism: Mucilaginibacter gossypiicola Gh 48
8 reactions and 11 genes.
The model file names no subsystems; reactions are grouped by the subsystem or pathway that their identifiers have in BiGG, VMH, KEGG or MetaCyc, so a group may be only a fragment of its pathway.

1. D-serine dehydrogenase (DSERDHr)
   NADP+ + D-Serine ⇌ 2-Aminomalonate semialdehyde + H+ + NADPH  (cytosol)
   Genes: WP_091222185.1

2. L-serine dehydrogenase (LSERDHr), EC 1.1.1.276
   NADP+ + L-Serine ⇌ 2-Aminomalonate semialdehyde + H+ + NADPH  (cytosol)
   Genes: WP_091212773.1 or WP_091222185.1

3. Glycine hydroxymethyltransferase, reversible (GHMT2r), EC 2.1.2.1
   L-Serine + 5,6,7,8-Tetrahydrofolate ⇌ Glycine + H2O + 5,10-Methylenetetrahydrofolate  (cytosol)
   Genes: WP_091219028.1

4. Glycine C-acetyltransferase (GLYAT), EC 2.3.1.37
   Acetyl-CoA + Glycine ⇌ L-2-Amino-3-oxobutanoate + CoA  (cytosol)
   Genes: WP_091210764.1 or WP_091220485.1

5. Glycerate kinase (GLYCK2), EC 2.7.1.31
   ATP + (R)-Glycerate → D-Glycerate 2-phosphate + ADP + H+  (cytosol)

6. Phosphoglycerate dehydrogenase (PGCD), EC 1.1.1.95
   3-Phospho-D-glycerate + NAD+ → 3-Phosphohydroxypyruvate + H+ + NADH  (cytosol)
   Genes: WP_091209768.1 or WP_091211858.1 or WP_091213597.1 or WP_091215349.1

7. Phosphoserine transaminase (PSERT), EC 2.6.1.52
   3-Phosphohydroxypyruvate + L-Glutamate → 2-Oxoglutarate + O-Phospho-L-serine  (cytosol)
   Genes: WP_091211663.1

8. L-serine deaminase (SERD_L), EC 4.3.1.19
   L-Serine → Ammonium + Pyruvate  (cytosol)
   Genes: WP_091215395.1